EMBL GEMs Mycobacterium vaccae 95051: Fatty acid activation
Organism: Mycobacterium vaccae 95051
6 reactions and 10 genes.
The model file names no subsystems; reactions are grouped by the subsystem or pathway that their identifiers have in BiGG, VMH, KEGG or MetaCyc, so a group may be only a fragment of its pathway.

- ATP + CoA + Hexadecanoate (n-C16:0) → AMP + Palmitoyl-CoA (n-C16:0CoA) + Diphosphate in the cytosol. Fatty acid  CoA ligase  hexadecanoate (EC 6.2.1.3), encoded by WP_003928705.1 or WP_003929315.1 or WP_003930216.1 or WP_003932261.1 or WP_003933068.1 or WP_003933753.1 or WP_003933798.1 or WP_003933891.1 or WP_060941807.1.
- ATP + CoA + Hexadecenoate (n-C16:1) → AMP + Hexadecenoyl-CoA (n-C16:1CoA) + Diphosphate in the cytosol. Fatty acid  CoA ligase  hexadecenoate, encoded by WP_003928705.1 or WP_003929315.1 or WP_003930216.1 or WP_003933891.1 or WP_060941807.1.
- ATP + CoA + Octadecanoate (n-C18:0) → AMP + Diphosphate + Stearoyl-CoA (n-C18:0CoA) in the cytosol. Fatty acid  CoA ligase  octadecanoate (EC 6.2.1.3), encoded by WP_003933891.1 or WP_060941807.1.
- ATP + CoA + Octadecenoate (n-C18:1) → AMP + Octadecenoyl-CoA (n-C18:1CoA) + Diphosphate in the cytosol. Fatty acid  CoA ligase  octadecenoate, encoded by WP_003928705.1 or WP_003929315.1 or WP_003930216.1 or WP_003932119.1 or WP_003933891.1 or WP_060941807.1.
- ATP + CoA + Arachidic acid → AMP + Diphosphate + Arachidyl coenzyme A in the cytosol. Fatty-acid--CoA ligase, encoded by WP_003933891.1 or WP_060941807.1.
- ATP + CoA + Octanoate (n-C8:0) → AMP + Octanoyl-CoA (n-C8:0CoA) + Diphosphate in the cytosol. Fatty-acid--CoA ligase (octanoate) (EC 6.2.1.3), encoded by WP_003932261.1 or WP_003933798.1 or WP_003933891.1 or WP_060941807.1.